Organism: Ruthenibacterium lactatiformans, genome GCF_900683755.1 (Clostridia); 4 of 5 orthologous groups of one pathway present.

- DeoD, Purine-nucleoside phosphorylase (COG0813; EC 2.4.2.1): E4L75_RS13635 (WP_009323593.1, 237 aa)
  (1) a purine D-ribonucleoside + phosphate = a purine nucleobase + alpha-D-ribose 1-phosphate. (2) a purine 2'-deoxy-D-ribonucleoside + phosphate = a purine nucleobase + 2-deoxy-alpha-D-ribose 1-phosphate
- XapA, Purine nucleoside phosphorylase (COG0005; EC 2.4.2.1): E4L75_RS16340 (WP_058722823.1, 267 aa)
  (1) a purine D-ribonucleoside + phosphate = a purine nucleobase + alpha-D-ribose 1-phosphate. (2) a purine 2'-deoxy-D-ribonucleoside + phosphate = a purine nucleobase + 2-deoxy-alpha-D-ribose 1-phosphate
- Apt, Adenine/guanine phosphoribosyltransferases (COG0503; EC 2.4.2.7): E4L75_RS10425 (WP_009325593.1, 179 aa), E4L75_RS16695 (WP_009325114.1, 180 aa), E4L75_RS17150 (WP_134109329.1, 191 aa)
  AMP + diphosphate = 5-phospho-alpha-D-ribose 1-diphosphate + adenine
- HptA, Hypoxanthine-guanine phosphoribosyltransferase (COG0634; EC 2.4.2.8): E4L75_RS11985 (WP_040910520.1, 179 aa)
  IMP + diphosphate = hypoxanthine + 5-phospho-alpha-D-ribose 1-diphosphate
Not found in this genome: Hpt1 (COG2236)

Pathway or system: Purine salvage.
